Organism: Tsukamurella tyrosinosolvens. Proteins placed by automatic annotation (unreviewed entries).

Sub-pathway: phosphatidylethanolamine from CDP-diacylglycerol
Step 2 of 2: phosphatidylserine decarboxylase (EC 4.1.1.65). Genes: psd (SAMN04489793_4936, A0A1H5ALU4)
  a 1,2-diacyl-sn-glycero-3-phospho-L-serine + H(+) = a 1,2-diacyl-sn-glycero-3-phosphoethanolamine + CO2 [RHEA:20828]

Pathway: phosphatidylethanolamine biosynthesis (phospholipid metabolism) in Tsukamurella tyrosinosolvens.
